Organism: Geospiza fortis. Proteins placed by automatic annotation (unreviewed entries).

Sub-pathway: 5-aminolevulinate from glycine
Step 1 of 1: 5-aminolevulinate synthase (EC 2.3.1.37). Genes: ALAS1 (A0A6I9HIG4)
  succinyl-CoA + glycine + H(+) = 5-aminolevulinate + CO2 + CoA [RHEA:12921]

Sub-pathway: coproporphyrinogen-III from 5-aminolevulinate
Step 1 of 4: porphobilinogen synthase (EC 4.2.1.24). Genes: ALAD (A0A6I9HKU7)
  2 5-aminolevulinate = porphobilinogen + 2 H2O + H(+) [RHEA:24064]
Step 2 of 4: hydroxymethylbilane synthase (EC 2.5.1.61). Genes: HMBS (A0A6I9HQY3)
  4 porphobilinogen + H2O = hydroxymethylbilane + 4 NH4(+) [RHEA:13185]
Step 3 of 4: uroporphyrinogen-III synthase (EC 4.2.1.75). Genes: UROS (A0A6I9HMZ2)
  hydroxymethylbilane = uroporphyrinogen III + H2O [RHEA:18965]
Step 4 of 4: uroporphyrinogen decarboxylase (EC 4.1.1.37). Genes: UROD (A0A8N5EUS9)
  uroporphyrinogen III + 4 H(+) = coproporphyrinogen III + 4 CO2 [RHEA:19865]
  uroporphyrinogen I + 4 H(+) = coproporphyrinogen I + 4 CO2 [RHEA:31239]

Sub-pathway: protoporphyrinogen-IX from coproporphyrinogen-III (O2 route)
Step 1 of 1: coproporphyrinogen oxidase (EC 1.3.3.3). Genes: CPOX (A0A6I9HGR7)
  coproporphyrinogen III + O2 + 2 H(+) = protoporphyrinogen IX + 2 CO2 + 2 H2O [RHEA:18257]

Pathway: protoporphyrin-IX biosynthesis (porphyrin-containing compound metabolism) in Geospiza fortis.
